pAo_NRRL_3483 (panAsp-GEM): Exchange and demand reactions
Organism: Aspergillus oryzae
4 reactions.

Boundary reactions, extracellular, leaves the system: CO2; NH3; Mandelonitrile; Manninotriose.